Organism: Brachybacterium muris UCD-AY4. Proteins placed by automatic annotation (unreviewed entries).

Sub-pathway: L-homoserine from L-aspartate
Step 1 of 3: aspartate kinase (EC 2.7.2.4). Genes: D641_0107995 (A0A022L0F6)
  L-aspartate + ATP = 4-phospho-L-aspartate + ADP [RHEA:23776]
Step 2 of 3: aspartate-semialdehyde dehydrogenase (EC 1.2.1.11). Genes: asd (D641_0108000, A0A022KTS0)
  L-aspartate 4-semialdehyde + phosphate + NADP(+) = 4-phospho-L-aspartate + NADPH + H(+) [RHEA:24284]
Step 3 of 3: homoserine dehydrogenase (EC 1.1.1.3). Genes: D641_0112765 (A0A022KUP4)
  L-homoserine + NAD(+) = L-aspartate 4-semialdehyde + NADH + H(+) [RHEA:15757]
  L-homoserine + NADP(+) = L-aspartate 4-semialdehyde + NADPH + H(+) [RHEA:15761]

Sub-pathway: O-acetyl-L-homoserine from L-homoserine
Step 1 of 1: homoserine O-acetyltransferase (EC 2.3.1.31). Genes: metXA (D641_0111555, A0A022KZ10)
  L-homoserine + acetyl-CoA = O-acetyl-L-homoserine + CoA [RHEA:13701]

Not placed at a step:
Other members. Genes: D641_0111075 (A0A022KZG9)

Pathway: L-methionine biosynthesis via de novo pathway (amino-acid biosynthesis) in Brachybacterium muris UCD-AY4.
